Organism: Jeotgalibacillus salarius. Proteins placed by automatic annotation (unreviewed entries).

Sub-pathway: FMN from riboflavin (ATP route)
Step 1 of 1: riboflavin kinase (EC 2.7.1.26); FAD synthase (EC 2.7.7.2). Genes: E2626_03080 (A0A4Y8LLE7)
  riboflavin + ATP = FMN + ADP + H(+) [RHEA:14357]
  FMN + ATP + H(+) = FAD + diphosphate [RHEA:17237]

Pathway: FMN biosynthesis (cofactor biosynthesis) in Jeotgalibacillus salarius.
